IFNA5: predicted functional interactions
Reactome functional interaction network. Organism: Homo sapiens.

- IFNA5 has a predicted functional interaction (classifier score) with IFNE (0.89), IFNK (0.89), IFNW1 (0.89).